Regulon: LOC106337613 targets
Species: Brassica oleracea
Database: PlantRegMap

Genes with the motif in their promoter (943):
LOC106292183, LOC106292256, LOC106292385, LOC106292485, LOC106292566, LOC106292576, LOC106292780, LOC106292996, LOC106293036, LOC106293159, LOC106293162, LOC106293241, LOC106293304, LOC106293314, LOC106293328, LOC106293497, LOC106293500, LOC106293506, LOC106293522, LOC106293524, LOC106293557, LOC106293559, LOC106293572, LOC106293671, LOC106293682,
LOC106293711, LOC106293816, LOC106293908, LOC106294067, LOC106294135, LOC106294242, LOC106294333, LOC106294344, LOC106294482, LOC106294486, LOC106294491, LOC106294796, LOC106294808, LOC106294971, LOC106294972, LOC106294999, LOC106295095, LOC106295104, LOC106295108, LOC106295181, LOC106295187, LOC106295255, LOC106295269, LOC106295356, LOC106295390,
LOC106295433, LOC106295456, LOC106295541, LOC106295610, LOC106295639, LOC106295839, LOC106295895, LOC106295901, LOC106295928, LOC106295930, LOC106296090, LOC106296094, LOC106296120, LOC106296138, LOC106296263, LOC106296381, LOC106296410, LOC106296574, LOC106296584, LOC106296642, LOC106296700, LOC106296718, LOC106296732, LOC106296760, LOC106296952,
LOC106297080, LOC106297289, LOC106297297, LOC106297321, LOC106297360, LOC106297472, LOC106297551, LOC106297865, LOC106297868, LOC106297916, LOC106297919, LOC106297923, LOC106297933, LOC106297940, LOC106297945, LOC106298033, LOC106298052, LOC106298161, LOC106298720, LOC106298764, LOC106298781, LOC106298958, LOC106299004, LOC106299044, LOC106299064,
LOC106299081, LOC106299156, LOC106299252, LOC106299335, LOC106299524, LOC106299538, LOC106299603, LOC106299634, LOC106299761, LOC106299862, LOC106299993, LOC106299999, LOC106300055, LOC106300062, LOC106300128, LOC106300152, LOC106300176, LOC106300178, LOC106300223, LOC106300270, LOC106300298, LOC106300353, LOC106300424, LOC106300499, LOC106300521,
LOC106300552, LOC106300629, LOC106300654, LOC106300690, LOC106300716, LOC106300822, LOC106300951, LOC106301006, LOC106301016, LOC106301091, LOC106301129, LOC106301157, LOC106301180, LOC106301182, LOC106301206, LOC106301245, LOC106301332, LOC106301383, LOC106301398, LOC106301510, LOC106301561, LOC106301588, LOC106301589, LOC106301688, LOC106301755,
LOC106301954, LOC106301960, LOC106302033, LOC106302071, LOC106302142, LOC106302168, LOC106302244, LOC106302260, LOC106302303, LOC106302361, LOC106302365, LOC106302464, LOC106302503, LOC106302528, LOC106302579, LOC106302580, LOC106302585, LOC106302641, LOC106302752, LOC106302786, LOC106302788, LOC106302803, LOC106302947, LOC106303079, LOC106303111,
LOC106303173, LOC106303184, LOC106303323, LOC106303416, LOC106303515, LOC106303549, LOC106303597, LOC106303759, LOC106303795, LOC106304020, LOC106304045, LOC106304089, LOC106304110, LOC106304282, LOC106304385, LOC106304536, LOC106304779, LOC106304815, LOC106304832, LOC106304985, LOC106305205, LOC106305215, LOC106305352, LOC106305519, LOC106305637,
LOC106305662, LOC106305674, LOC106305814, LOC106306097, LOC106306105, LOC106306168, LOC106306189, LOC106306243, LOC106306285, LOC106306288, LOC106306413, LOC106306420, LOC106306426, LOC106306461, LOC106306502, LOC106306508, LOC106306511, LOC106306530, LOC106306538, LOC106306693, LOC106306722, LOC106306756, LOC106306881, LOC106306951, LOC106306993,
LOC106306999, LOC106307001, LOC106307030, LOC106307207, LOC106307278, LOC106307304, LOC106307318, LOC106307335, LOC106307399, LOC106307555, LOC106307672, LOC106307862, LOC106307932, LOC106307994, LOC106308045, LOC106308126, LOC106308196, LOC106308275, LOC106308343, LOC106308372, LOC106308376, LOC106308377, LOC106308382, LOC106308403, LOC106308408,
LOC106308415, LOC106308461, LOC106308526, LOC106308576, LOC106308588, LOC106308636, LOC106308639, LOC106308653, LOC106308719, LOC106308744, LOC106308785, LOC106308914, LOC106309156, LOC106309233, LOC106309239, LOC106309273, LOC106309300, LOC106309317, LOC106309407, LOC106309656, LOC106309674, LOC106309691, LOC106309716, LOC106309728, LOC106309840,
LOC106309906, LOC106309913, LOC106309962, LOC106309978, LOC106309996, LOC106310019, LOC106310029, LOC106310053, LOC106310098, LOC106310263, LOC106310279, LOC106310294, LOC106310463, LOC106310491, LOC106310606, LOC106310609, LOC106310669, LOC106310967, LOC106310978, LOC106311187, LOC106311297, LOC106311308, LOC106311314, LOC106311389, LOC106311391,
LOC106311400, LOC106311445, LOC106311495, LOC106311497, LOC106311545, LOC106311793, LOC106311823, LOC106311852, LOC106311864, LOC106311897, LOC106311931, LOC106311935, LOC106311941, LOC106312038, LOC106312040, LOC106312102, LOC106312124, LOC106312275, LOC106312287, LOC106312387, LOC106312470, LOC106312498, LOC106312620, LOC106312667, LOC106312795,
LOC106312850, LOC106312853, LOC106312860, LOC106313057, LOC106313058, LOC106313135, LOC106313146, LOC106313165, LOC106313184, LOC106313198, LOC106313241, LOC106313369, LOC106313388, LOC106313433, LOC106313443, LOC106313541, LOC106313643, LOC106313644, LOC106313660, LOC106313708, LOC106313782, LOC106313843, LOC106313869, LOC106313893, LOC106313987,
LOC106314363, LOC106314422, LOC106314494, LOC106314555, LOC106314557, LOC106314625, LOC106314635, LOC106314671, LOC106314736, LOC106314746, LOC106314939, LOC106315019, LOC106315041, LOC106315115, LOC106315187, LOC106315363, LOC106315521, LOC106315597, LOC106315741, LOC106315750, LOC106315813, LOC106315855, LOC106315880, LOC106315887, LOC106315904,
LOC106315992, LOC106316103, LOC106316252, LOC106316264, LOC106316285, LOC106316330, LOC106316334, LOC106316399, LOC106316421, LOC106316512, LOC106316621, LOC106316718, LOC106316727, LOC106316742, LOC106316762, LOC106316867, LOC106316997, LOC106317047, LOC106317068, LOC106317198, LOC106317199, LOC106317249, LOC106317297, LOC106317529, LOC106317617,
LOC106317667, LOC106317735, LOC106317823, LOC106317838, LOC106317849, LOC106317853, LOC106317863, LOC106317971, LOC106317972, LOC106317998, LOC106318003, LOC106318026, LOC106318062, LOC106318073, LOC106318074, LOC106318091, LOC106318123, LOC106318137, LOC106318186, LOC106318197, LOC106318203, LOC106318430, LOC106318502, LOC106318518, LOC106318533,
LOC106318591, LOC106318649, LOC106318667, LOC106318698, LOC106318709, LOC106318714, LOC106318769, LOC106318775, LOC106318839, LOC106318840, LOC106318957, LOC106318994, LOC106319109, LOC106319120, LOC106319147, LOC106319164, LOC106319344, LOC106319402, LOC106319404, LOC106319487, LOC106319488, LOC106319505, LOC106319538, LOC106319551, LOC106319618,
LOC106319686, LOC106319714, LOC106319749, LOC106319845, LOC106319846, LOC106319873, LOC106319893, LOC106319938, LOC106319970, LOC106319983, LOC106320144, LOC106320259, LOC106320277, LOC106320299, LOC106320354, LOC106320360, LOC106320423, LOC106320457, LOC106320525, LOC106320673, LOC106320703, LOC106320723, LOC106320880, LOC106320910, LOC106320922,
LOC106320929, LOC106320979, LOC106321003, LOC106321108, LOC106321177, LOC106321260, LOC106321322, LOC106321392, LOC106321420, LOC106321494, LOC106321582, LOC106321666, LOC106321778, LOC106321890, LOC106321948, LOC106322427, LOC106322588, LOC106322608, LOC106322615, LOC106322733, LOC106322778, LOC106322821, LOC106322827, LOC106322862, LOC106322877,
LOC106322898, LOC106322922, LOC106322974, LOC106323008, LOC106323074, LOC106323202, LOC106323215, LOC106323239, LOC106323266, LOC106323309, LOC106323402, LOC106323447, LOC106323549, LOC106323677, LOC106323694, LOC106323726, LOC106323807, LOC106323842, LOC106323859, LOC106323982, LOC106323994, LOC106324011, LOC106324038, LOC106324110, LOC106324230,
LOC106324241, LOC106324276, LOC106324375, LOC106324376, LOC106324662, LOC106324724, LOC106324819, LOC106324832, LOC106324906, LOC106324966, LOC106325016, LOC106325112, LOC106325218, LOC106325272, LOC106325322, LOC106325364, LOC106325381, LOC106325426, LOC106325439, LOC106325802, LOC106325896, LOC106325945, LOC106325970, LOC106325998, LOC106326044,
LOC106326047, LOC106326050, LOC106326159, LOC106326166, LOC106326267, LOC106326344, LOC106326366, LOC106326483, LOC106326503, LOC106326576, LOC106326700, LOC106326747, LOC106326820, LOC106326871, LOC106326940, LOC106326941, LOC106326943, LOC106326948, LOC106326974, LOC106327175, LOC106327198, LOC106327235, LOC106327264, LOC106327329, LOC106327357,
LOC106327406, LOC106327408, LOC106327424, LOC106327425, LOC106327501, LOC106327503, LOC106327535, LOC106327550, LOC106327583, LOC106327601, LOC106327643, LOC106327729, LOC106327809, LOC106327830, LOC106327837, LOC106327884, LOC106328098, LOC106328099, LOC106328100, LOC106328130, LOC106328170, LOC106328213, LOC106328316, LOC106328352, LOC106328356,
LOC106328393, LOC106328442, LOC106328518, LOC106328531, LOC106328585, LOC106328763, LOC106328848, LOC106328866, LOC106328892, LOC106328932, LOC106328979, LOC106329109, LOC106329234, LOC106329238, LOC106329336, LOC106329395, LOC106329444, LOC106329554, LOC106329613, LOC106329716, LOC106329785, LOC106329846, LOC106329903, LOC106330070, LOC106330137,
LOC106330174, LOC106330353, LOC106330358, LOC106330402, LOC106330525, LOC106330558, LOC106330644, LOC106330677, LOC106330694, LOC106330706, LOC106330736, LOC106330749, LOC106330771, LOC106330782, LOC106330880, LOC106330884, LOC106330931, LOC106331000, LOC106331063, LOC106331073, LOC106331161, LOC106331278, LOC106331285, LOC106331305, LOC106331313,
LOC106331329, LOC106331500, LOC106331547, LOC106331563, LOC106331734, LOC106331800, LOC106331819, LOC106331905, LOC106331921, LOC106331949, LOC106331955, LOC106332003, LOC106332045, LOC106332207, LOC106332213, LOC106332215, LOC106332228, LOC106332238, LOC106332292, LOC106332351, LOC106332444, LOC106332481, LOC106332485, LOC106332577, LOC106332619,
LOC106332686, LOC106332743, LOC106332763, LOC106332792, LOC106332859, LOC106332872, LOC106333001, LOC106333022, LOC106333065, LOC106333084, LOC106333333, LOC106333336, LOC106333407, LOC106333468, LOC106333530, LOC106333539, LOC106333556, LOC106333574, LOC106333616, LOC106333673, LOC106333683, LOC106333719, LOC106333856, LOC106333875, LOC106333881,
LOC106333953, LOC106334098, LOC106334147, LOC106334160, LOC106334257, LOC106334260, LOC106334337, LOC106334380, LOC106334391, LOC106334409, LOC106334411, LOC106334506, LOC106334558, LOC106334559, LOC106334687, LOC106334740, LOC106334763, LOC106334766, LOC106334781, LOC106334799, LOC106334813, LOC106334843, LOC106334909, LOC106334940, LOC106334969,
LOC106335050, LOC106335072, LOC106335086, LOC106335112, LOC106335141, LOC106335186, LOC106335198, LOC106335291, LOC106335359, LOC106335418, LOC106335457, LOC106335465, LOC106335561, LOC106335596, LOC106335737, LOC106335868, LOC106335981, LOC106336017, LOC106336030, LOC106336147, LOC106336245, LOC106336292, LOC106336313, LOC106336318, LOC106336347,
LOC106336357, LOC106336429, LOC106336528, LOC106336534, LOC106336578, LOC106336714, LOC106336767, LOC106336819, LOC106336881, LOC106337035, LOC106337085, LOC106337103, LOC106337189, LOC106337203, LOC106337219, LOC106337378, LOC106337462, LOC106337506, LOC106337507, LOC106337586, LOC106337682, LOC106337695, LOC106337863, LOC106338084, LOC106338085,
LOC106338091, LOC106338099, LOC106338140, LOC106338162, LOC106338266, LOC106338277, LOC106338279, LOC106338280, LOC106338323, LOC106338327, LOC106338338, LOC106338358, LOC106338439, LOC106338544, LOC106338581, LOC106338591, LOC106338633, LOC106338711, LOC106338785, LOC106338859, LOC106338889, LOC106338917, LOC106338977, LOC106339006, LOC106339009,
LOC106339074, LOC106339080, LOC106339081, LOC106339087, LOC106339190, LOC106339250, LOC106339274, LOC106339284, LOC106339285, LOC106339509, LOC106339532, LOC106339541, LOC106339546, LOC106339567, LOC106339742, LOC106339752, LOC106339756, LOC106339848, LOC106339868, LOC106339876, LOC106339878, LOC106339936, LOC106339963, LOC106340018, LOC106340168,
LOC106340332, LOC106340338, LOC106340411, LOC106340487, LOC106340539, LOC106340618, LOC106340699, LOC106340739, LOC106340798, LOC106340810, LOC106340958, LOC106340969, LOC106341002, LOC106341056, LOC106341063, LOC106341102, LOC106341178, LOC106341209, LOC106341229, LOC106341324, LOC106341343, LOC106341380, LOC106341407, LOC106341426, LOC106341456,
LOC106341476, LOC106341543, LOC106341549, LOC106341607, LOC106341649, LOC106341662, LOC106341666, LOC106341815, LOC106341876, LOC106341913, LOC106341936, LOC106342071, LOC106342078, LOC106342142, LOC106342176, LOC106342277, LOC106342286, LOC106342302, LOC106342456, LOC106342487, LOC106342603, LOC106342604, LOC106342631, LOC106342649, LOC106342671,
LOC106342740, LOC106342741, LOC106342892, LOC106342942, LOC106342953, LOC106343012, LOC106343052, LOC106343064, LOC106343095, LOC106343111, LOC106343136, LOC106343250, LOC106343268, LOC106343278, LOC106343296, LOC106343298, LOC106343320, LOC106343391, LOC106343486, LOC106343610, LOC106343722, LOC106343757, LOC106343777, LOC106343778, LOC106343841,
LOC106343875, LOC106343907, LOC106344159, LOC106344212, LOC106344366, LOC106344394, LOC106344425, LOC106344480, LOC106344510, LOC106344519, LOC106344536, LOC106344596, LOC106344613, LOC106344641, LOC106344642, LOC106344672, LOC106344734, LOC106344754, LOC106344861, LOC106344913, LOC106344978, LOC106344988, LOC106345059, LOC106345103, LOC106345104,
LOC106345105, LOC106345108, LOC106345112, LOC106345113, orf109, TRNAA-CGC, TRNAE-UUC, TRNAF-GAA, TRNAG-GCC, TRNAH-GUG, TRNAI-AAU, TRNAI-UAU, TRNAM-CAU, TRNAN-GUU, TRNAR-CCG, TRNAS-CGA, TRNAV-UAC, TRNAW-CCA
